L-arginine biosynthesis in Aeromicrobium endophyticum

Class: Amino-acid biosynthesis. Proteins placed by automatic annotation (unreviewed entries).

Sub-pathway: N(2)-acetyl-L-ornithine from L-glutamate
Step 1 of 4: amino-acid N-acetyltransferase (EC 2.3.1.1); glutamate N-acetyltransferase (EC 2.3.1.35). Genes: argJ (DX116_12795, A0A371P279)
  L-glutamate + acetyl-CoA = N-acetyl-L-glutamate + CoA + H(+) [RHEA:24292]
  N(2)-acetyl-L-ornithine + L-glutamate = N-acetyl-L-glutamate + L-ornithine [RHEA:15349]
Step 2 of 4: acetylglutamate kinase (EC 2.7.2.8). Genes: argB (DX116_12800, A0A371P277)
  N-acetyl-L-glutamate + ATP = N-acetyl-L-glutamyl 5-phosphate + ADP [RHEA:14629]
Step 3 of 4: N-acetyl-gamma-glutamyl-phosphate reductase (EC 1.2.1.38). Genes: argC (DX116_12790, A0A371P2A1)
  N-acetyl-L-glutamate 5-semialdehyde + phosphate + NADP(+) = N-acetyl-L-glutamyl 5-phosphate + NADPH + H(+) [RHEA:21588]
Step 4 of 4: acetylornithine transaminase (EC 2.6.1.11). Genes: argD (DX116_12805, A0A371P283)
  N(2)-acetyl-L-ornithine + 2-oxoglutarate = N-acetyl-L-glutamate 5-semialdehyde + L-glutamate [RHEA:18049]

Sub-pathway: carbamoyl phosphate from bicarbonate
Step 1 of 1: carbamoyl-phosphate synthase (glutamine-hydrolyzing) (EC 6.3.5.5). Genes: carA (DX116_12630, A0A371P250)
  hydrogencarbonate + L-glutamine + 2 ATP + H2O = carbamoyl phosphate + L-glutamate + 2 ADP + phosphate + 2 H(+) [RHEA:18633]
  L-glutamine + H2O = L-glutamate + NH4(+) [RHEA:15889]
Step 1 of 1: carbamoyl-phosphate synthase (glutamine-hydrolyzing) (EC 6.3.5.5); carbamoyl-phosphate synthase (ammonia) (EC 6.3.4.16). Genes: carB (DX116_12635, A0A371P249)
  hydrogencarbonate + L-glutamine + 2 ATP + H2O = carbamoyl phosphate + L-glutamate + 2 ADP + phosphate + 2 H(+) [RHEA:18633]
  hydrogencarbonate + NH4(+) + 2 ATP = carbamoyl phosphate + 2 ADP + phosphate + 2 H(+) [RHEA:18029]

Sub-pathway: L-arginine from L-ornithine and carbamoyl phosphate
Step 2 of 3: argininosuccinate synthase (EC 6.3.4.5). Genes: argG (DX116_12785, A0A371P3E5)
  L-citrulline + L-aspartate + ATP = 2-(N(omega)-L-arginino)succinate + AMP + diphosphate + H(+) [RHEA:10932]
Step 3 of 3: argininosuccinate lyase (EC 4.3.2.1). Genes: argH (DX116_12820, A0A371P293)
  2-(N(omega)-L-arginino)succinate = fumarate + L-arginine [RHEA:24020]

Not placed at a step:
Other members. Genes: argR (DX116_12815, A0A371P3T5)
